L-threonine biosynthesis in Urinicoccus massiliensis

Class: Amino-acid biosynthesis. Proteins placed by automatic annotation (unreviewed entries).

Sub-pathway: L-threonine from L-aspartate
Step 1 of 5: aspartate kinase (EC 2.7.2.4). Genes: thrA (NCTC13150_01608, A0A8H2M5X3)
  L-aspartate + ATP = 4-phospho-L-aspartate + ADP [RHEA:23776]
Step 2 of 5: aspartate-semialdehyde dehydrogenase (EC 1.2.1.11). Genes: asd (NCTC13150_01457, A0A8H2M5Q5)
  L-aspartate 4-semialdehyde + phosphate + NADP(+) = 4-phospho-L-aspartate + NADPH + H(+) [RHEA:24284]
Step 3 of 5: homoserine dehydrogenase (EC 1.1.1.3). Genes: hom (NCTC13150_01456, A0A8H2M6L7)
  L-homoserine + NADP(+) = L-aspartate 4-semialdehyde + NADPH + H(+) [RHEA:15761]
Step 4 of 5: homoserine kinase (EC 2.7.1.39). Genes: thrB (NCTC13150_00698, A0A8H2QSS5)
  L-homoserine + ATP = O-phospho-L-homoserine + ADP + H(+) [RHEA:13985]
